Target: A6IF24
Organism: Rattus norvegicus (translated from human by orthology)
Identifier: A6IF24

Regulation collected from pathway and interaction resources:
Foxp3 regulates transcription of A6IF24 [HTRIdb; PMID 20554955]
Binding partners, no direction known: App [HINT, HPRD; PMID 20861008, 26957636, 30258049, 30700553, 11827488]; Serpina1 [HINT, HPRD; PMID 11057674, 12860985]; Tfpi [HINT, HPRD; PMID 30700553, 7498454]